Cell wall organisation > cutin and suberin > cuticular lipid formation > acyl-reduction pathway > wax ester synthase and diacylglycerol acyltransferase
Solanum lycopersicum, MapMan bin assignment (PLAZA 5.0)

Identifier: 21.9.1.6.2
Parent bin: Cell wall organisation > cutin and suberin > cuticular lipid formation > acyl-reduction pathway

Genes assigned to this bin (4):
LOC101263851, LOC101267920, Solyc01g095960.4, Solyc03g083380.4
